Phosphatidylethanolamine biosynthesis in Larkinella punicea

Class: Phospholipid metabolism. Proteins placed by automatic annotation (unreviewed entries).

Sub-pathway: phosphatidylethanolamine from CDP-diacylglycerol
Step 2 of 2: phosphatidylserine decarboxylase (EC 4.1.1.65). Genes: psd (DUE52_18525, A0A368JK67)
  a 1,2-diacyl-sn-glycero-3-phospho-L-serine + H(+) = a 1,2-diacyl-sn-glycero-3-phosphoethanolamine + CO2 [RHEA:20828]
